Gh1
Organism: Rattus norvegicus (translated from human by orthology)
Modification: phosphorylation
Evidence: text mining, prediction, high-throughput screens or automatic expansion of pathway diagrams; not curated as such by hand; the effect may be indirect
Protein name: Somatotropin

Proteins and sites reported downstream:
1. Acly: Ser454 [REACH; PMID 22570334]
2. Akt1s1: Ser184 [REACH; PMID 22570334]; Thr247 [REACH; PMID 22570334]
3. Cebpb: Thr189 [BEL-Large-Corpus; PMID 12213825]
4. Egfr: Tyr870 [REACH, Sparser; PMID 20032199]; Tyr1017 [REACH, Sparser; PMID 20032199]; Tyr1091 [REACH, Sparser; PMID 20032199]; Tyr1196 [REACH; PMID 20032199]
5. Ghr: Ser342 [REACH; PMID 33312162]
6. Gsk3b: Ser9 [REACH; PMID 22493717]
7. Jak2: Ser523 [RLIMS-P; PMID 16705159]
8. NP+001127971: Ser863 [REACH; PMID 22570334]
9. Nf2: Ser514 [REACH; PMID 28586101]
10. Stat5b: Ser730 [REACH, Sparser; PMID 24489959]